EMBL GEMs Orientia tsutsugamushi str Boryong: Transport, Inner Membrane
Organism: Orientia tsutsugamushi str Boryong
65 reactions and 9 genes.
The model file names no subsystems; reactions are grouped by the subsystem or pathway that their identifiers have in BiGG, VMH, KEGG or MetaCyc, so a group may be only a fragment of its pathway.

1. 1,2 diacylglycerol transport via flipping (periplasm to cytoplasm, n-C18:0)
   1,2-Diacyl-sn-glycerol (dioctadecanoyl, n-C18:0) [periplasm] => 1,2-Diacyl-sn-glycerol (dioctadecanoyl, n-C18:0) [cytosol]

2. 2-Acyl-sn-glycero-3-phosphatidate (n-C18:1) transporter via facilitated diffusion (periplasm)
   2-octadec-11-enoyl-sn-glycerol 3-phosphate [periplasm] => 2-octadec-11-enoyl-sn-glycerol 3-phosphate [cytosol]

3. 2-Acyl-sn-glycero-3-phosphoethanolamine (n-C12:0) transporter via facilitated diffusion (periplasm)
   2-Acyl-sn-glycero-3-phosphoethanolamine (n-C12:0) [periplasm] => 2-Acyl-sn-glycero-3-phosphoethanolamine (n-C12:0) [cytosol]

4. 2-Acyl-sn-glycero-3-phosphoethanolamine (n-C14:0) transporter via facilitated diffusion (periplasm)
   2-Acyl-sn-glycero-3-phosphoethanolamine (n-C14:0) [periplasm] => 2-Acyl-sn-glycero-3-phosphoethanolamine (n-C14:0) [cytosol]

5. 2-Acyl-sn-glycero-3-phosphoethanolamine (n-C14:1) transporter via facilitated diffusion (periplasm)
   2-Acyl-sn-glycero-3-phosphoethanolamine (n-C14:1) [periplasm] => 2-Acyl-sn-glycero-3-phosphoethanolamine (n-C14:1) [cytosol]

6. 2-Acyl-sn-glycero-3-phosphoethanolamine (n-C16:1) transporter via facilitated diffusion (periplasm)
   2-Acyl-sn-glycero-3-phosphoethanolamine (n-C16:1) [periplasm] => 2-Acyl-sn-glycero-3-phosphoethanolamine (n-C16:1) [cytosol]

7. 2-Acyl-sn-glycero-3-phosphoethanolamine (n-C18:1) transporter via facilitated diffusion (periplasm)
   2-Acyl-sn-glycero-3-phosphoethanolamine (n-C18:1) [periplasm] => 2-Acyl-sn-glycero-3-phosphoethanolamine (n-C18:1) [cytosol]

8. 2-Acyl-sn-glycero-3-phosphoglycerol (n-C12:0) transporter via facilitated diffusion (periplasm)
   2-Acyl-sn-glycero-3-phosphoglycerol (n-C12:0) [periplasm] => 2-Acyl-sn-glycero-3-phosphoglycerol (n-C12:0) [cytosol]

9. 2-Acyl-sn-glycero-3-phosphoglycerol (n-C14:0) transporter via facilitated diffusion (periplasm)
   2-Acyl-sn-glycero-3-phosphoglycerol (n-C14:0) [periplasm] => 2-Acyl-sn-glycero-3-phosphoglycerol (n-C14:0) [cytosol]

10. 2-Acyl-sn-glycero-3-phosphoglycerol (n-C14:1) transporter via facilitated diffusion (periplasm)
   2-Acyl-sn-glycero-3-phosphoglycerol (n-C14:1) [periplasm] => 2-Acyl-sn-glycero-3-phosphoglycerol (n-C14:1) [cytosol]

11. 2-Acyl-sn-glycero-3-phosphoglycerol (n-C16:0) transporter via facilitated diffusion (periplasm)
   2-Acyl-sn-glycero-3-phosphoglycerol (n-C16:0) [periplasm] => 2-Acyl-sn-glycero-3-phosphoglycerol (n-C16:0) [cytosol]

12. 2-Acyl-sn-glycero-3-phosphoglycerol (n-C16:1) transporter via facilitated diffusion (periplasm)
   2-Acyl-sn-glycero-3-phosphoglycerol (n-C16:1) [periplasm] => 2-Acyl-sn-glycero-3-phosphoglycerol (n-C16:1) [cytosol]

13. 2-Acyl-sn-glycero-3-phosphoglycerol (n-C18:0) transporter via facilitated diffusion (periplasm)
   2-Acyl-sn-glycero-3-phosphoglycerol (n-C18:0) [periplasm] => 2-Acyl-sn-glycero-3-phosphoglycerol (n-C18:0) [cytosol]

14. 2-Acyl-sn-glycero-3-phosphoglycerol (n-C18:1) transporter via facilitated diffusion (periplasm)
   2-Acyl-sn-glycero-3-phosphoglycerol (n-C18:1) [periplasm] => 2-Acyl-sn-glycero-3-phosphoglycerol (n-C18:1) [cytosol]

15. Adenine transport via proton symport (reversible) (periplasm)
   Adenine [periplasm] + H+ [periplasm] <=> Adenine [cytosol] + H+ [cytosol]

16. Arginine/agmatine antiport (periplasm)
   Agmatine [cytosol] + L-Arginine [periplasm] <=> L-Arginine [cytosol] + Agmatine [periplasm]
   Genes: WP_041621291.1

17. Arginine/ornithine antiporter (periplasm)
   Ornithine [cytosol] + L-Arginine [periplasm] <=> L-Arginine [cytosol] + Ornithine [periplasm]

18. Putrescine/ornithine antiporter (periplasm)
   Ornithine [cytosol] + Putrescine [periplasm] <=> Putrescine [cytosol] + Ornithine [periplasm]

19. Aspartate transport via proton symport (2 H) (periplasm)
   L-Aspartate [periplasm] + 2 H+ [periplasm] => L-Aspartate [cytosol] + 2 H+ [cytosol]
   Genes: WP_041621119.1

20. L-aspartate transport in via proton symport (periplasm)
   L-Aspartate [periplasm] + H+ [periplasm] => L-Aspartate [cytosol] + H+ [cytosol]
   Genes: WP_041621119.1

21. L-carnitine outward transport (H+ antiport)
   L-Carnitine [periplasm] + H+ [periplasm] <=> L-Carnitine [cytosol] + H+ [cytosol]
   Genes: WP_011944914.1 or WP_041621083.1

22. Crotonobetaine transport via ABC system (periplasm)
   ATP [cytosol] + H2O [cytosol] + Crotonobetaine [periplasm] => ADP [cytosol] + Crotonobetaine [cytosol] + H+ [cytosol] + Phosphate [cytosol]

23. Cronobetaine outward transport (H+ antiport)
   Crotonobetaine [periplasm] + H+ [periplasm] <=> Crotonobetaine [cytosol] + H+ [cytosol]
   Genes: WP_011944914.1 or WP_041621083.1

24. Iron (II) transport via ABC system (GTP) (periplasm)
   GTP [cytosol] + H2O [cytosol] + Fe2+ [periplasm] => Fe2+ [cytosol] + GDP [cytosol] + H+ [cytosol] + Phosphate [cytosol]
   Genes: WP_011945057.1

25. Iron (III) transport via ABC system (GTP) (periplasm)
   GTP [cytosol] + H2O [cytosol] + Fe3+ [periplasm] => Fe3+ [cytosol] + GDP [cytosol] + H+ [cytosol] + Phosphate [cytosol]
   Genes: WP_011945057.1

26. Enterochelin transport2 via ABC system periplasm
   ATP [cytosol] + Enterochelin [cytosol] + H2O [cytosol] => ADP [cytosol] + H+ [cytosol] + Phosphate [cytosol] + Enterochelin [periplasm]
   Genes: WP_011944390.1

27. Fumarate transport via proton symport (2 H) (periplasm)
   Fumarate [periplasm] + 2 H+ [periplasm] => Fumarate [cytosol] + 2 H+ [cytosol]
   Genes: WP_041621119.1

28. Sn-glycerol-3-phosphoethanolamine transport via ABC system (periplasm)
   ATP [cytosol] + H2O [cytosol] + Sn-Glycero-3-phospho-1-inositol [periplasm] => ADP [cytosol] + Sn-Glycero-3-phospho-1-inositol [cytosol] + H+ [cytosol] + Phosphate [cytosol]

29. D-glucose transport in via proton symport (periplasm)
   D-Glucose [periplasm] + H+ [periplasm] => D-Glucose [cytosol] + H+ [cytosol]
   Genes: WP_011944920.1

30. L-glutamate transport via proton symport, reversible (periplasm)
   L-Glutamate [periplasm] + H+ [periplasm] <=> L-Glutamate [cytosol] + H+ [cytosol]
   Genes: WP_041621119.1

31. Glycine betaine transport via proton symport (periplasm)
   Glycine betaine [periplasm] + H+ [periplasm] => Glycine betaine [cytosol] + H+ [cytosol]
   Genes: WP_041621083.1

32. Glycerol-3-phosphate : phosphate antiporter (periplasm)
   Phosphate [cytosol] + Glycerol 3-phosphate [periplasm] => Glycerol 3-phosphate [cytosol] + Phosphate [periplasm]

33. H2O transport via diffusion (periplasm)
   H2O [periplasm] <=> H2O [cytosol]
   Genes: none (spontaneous)

34. Malate transport via proton symport (2 H) (periplasm)
   2 H+ [periplasm] + L-Malate [periplasm] => 2 H+ [cytosol] + L-Malate [cytosol]
   Genes: WP_041621119.1

35. Oxaloacetate transport via proton symport 2 H  periplasm
   2 H+ [periplasm] + Oxaloacetate [periplasm] => 2 H+ [cytosol] + Oxaloacetate [cytosol]
   Genes: WP_041621119.1

36. Phosphatidate transport via ABC system (n-C18:1, periplasm)
   ATP [cytosol] + H2O [cytosol] + 1,2-dioctadec-11-enoyl-sn-glycerol 3-phosphate [cytosol] => ADP [cytosol] + H+ [cytosol] + Phosphate [cytosol] + 1,2-dioctadec-11-enoyl-sn-glycerol 3-phosphate [periplasm]
   Genes: WP_011944390.1 or WP_011944539.1 or WP_011944608.1

37. Phosphatidylethanolamine transport via ABC system (n-C12:0, periplasm)
   ATP [cytosol] + H2O [cytosol] + Phosphatidylethanolamine (didodecanoyl, n-C12:0) [cytosol] => ADP [cytosol] + H+ [cytosol] + Phosphate [cytosol] + Phosphatidylethanolamine (didodecanoyl, n-C12:0) [periplasm]
   Genes: WP_011944390.1 or WP_011944539.1 or WP_011944608.1

38. Phosphatidylethanolamine transport via ABC system (n-C14:0, periplasm)
   ATP [cytosol] + H2O [cytosol] + Phosphatidylethanolamine (ditetradecanoyl, n-C14:0) [cytosol] => ADP [cytosol] + H+ [cytosol] + Phosphate [cytosol] + Phosphatidylethanolamine (ditetradecanoyl, n-C14:0) [periplasm]
   Genes: WP_011944390.1 or WP_011944539.1 or WP_011944608.1

39. Phosphatidylethanolamine transport via ABC system (n-C14:1, periplasm)
   ATP [cytosol] + H2O [cytosol] + Phosphatidylethanolamine (ditetradec-7-enoyl, n-C14:1) [cytosol] => ADP [cytosol] + H+ [cytosol] + Phosphate [cytosol] + Phosphatidylethanolamine (ditetradec-7-enoyl, n-C14:1) [periplasm]
   Genes: WP_011944390.1 or WP_011944539.1 or WP_011944608.1

40. Phosphatidylethanolamine transport via ABC system (n-C16:0, periplasm)
   ATP [cytosol] + H2O [cytosol] + Phosphatidylethanolamine (dihexadecanoyl, n-C16:0) [cytosol] => ADP [cytosol] + H+ [cytosol] + Phosphate [cytosol] + Phosphatidylethanolamine (dihexadecanoyl, n-C16:0) [periplasm]
   Genes: WP_011944390.1 or WP_011944539.1 or WP_011944608.1

41. Phosphatidylethanolamine transport via ABC system (n-C16:1, periplasm)
   ATP [cytosol] + H2O [cytosol] + Phosphatidylethanolamine (dihexadec-9enoyl, n-C16:1) [cytosol] => ADP [cytosol] + H+ [cytosol] + Phosphate [cytosol] + Phosphatidylethanolamine (dihexadec-9enoyl, n-C16:1) [periplasm]
   Genes: WP_011944390.1 or WP_011944539.1 or WP_011944608.1

42. Phosphatidylethanolamine transport via ABC system (n-C18:0, periplasm)
   ATP [cytosol] + H2O [cytosol] + Phosphatidylethanolamine (dioctadecanoyl, n-C18:0) [cytosol] => ADP [cytosol] + H+ [cytosol] + Phosphate [cytosol] + Phosphatidylethanolamine (dioctadecanoyl, n-C18:0) [periplasm]
   Genes: WP_011944390.1 or WP_011944539.1 or WP_011944608.1

43. Phosphatidylethanolamine transport via ABC system (n-C18:1, periplasm)
   ATP [cytosol] + H2O [cytosol] + Phosphatidylethanolamine (dioctadec-11-enoyl, n-C18:1) [cytosol] => ADP [cytosol] + H+ [cytosol] + Phosphate [cytosol] + Phosphatidylethanolamine (dioctadec-11-enoyl, n-C18:1) [periplasm]
   Genes: WP_011944390.1 or WP_011944539.1 or WP_011944608.1

44. Phosphatidylglycerol transport via ABC system (n-C12:0, periplasm)
   ATP [cytosol] + H2O [cytosol] + Phosphatidylglycerol (didodecanoyl, n-C12:0) [cytosol] => ADP [cytosol] + H+ [cytosol] + Phosphate [cytosol] + Phosphatidylglycerol (didodecanoyl, n-C12:0) [periplasm]
   Genes: WP_011944390.1 or WP_011944539.1 or WP_011944608.1

45. Phosphatidylglycerol transport via ABC system (n-C14:0, periplasm)
   ATP [cytosol] + H2O [cytosol] + Phosphatidylglycerol (ditetradecanoyl, n-C14:0) [cytosol] => ADP [cytosol] + H+ [cytosol] + Phosphate [cytosol] + Phosphatidylglycerol (ditetradecanoyl, n-C14:0) [periplasm]
   Genes: WP_011944390.1 or WP_011944539.1 or WP_011944608.1

46. Phosphatidylglycerol transport via ABC system (n-C14:1, periplasm)
   ATP [cytosol] + H2O [cytosol] + Phosphatidylglycerol (ditetradec-7-enoyl, n-C14:1) [cytosol] => ADP [cytosol] + H+ [cytosol] + Phosphate [cytosol] + Phosphatidylglycerol (ditetradec-7-enoyl, n-C14:1) [periplasm]
   Genes: WP_011944390.1 or WP_011944539.1 or WP_011944608.1

47. Phosphatidylglycerol transport via ABC system (n-C16:0, periplasm)
   ATP [cytosol] + H2O [cytosol] + Phosphatidylglycerol (dihexadecanoyl, n-C16:0) [cytosol] => ADP [cytosol] + H+ [cytosol] + Phosphate [cytosol] + Phosphatidylglycerol (dihexadecanoyl, n-C16:0) [periplasm]
   Genes: WP_011944390.1 or WP_011944539.1 or WP_011944608.1

48. Phosphatidylglycerol transport via ABC system (n-C16:1, periplasm)
   ATP [cytosol] + H2O [cytosol] + Phosphatidylglycerol (dihexadec-9-enoyl, n-C16:1) [cytosol] => ADP [cytosol] + H+ [cytosol] + Phosphate [cytosol] + Phosphatidylglycerol (dihexadec-9-enoyl, n-C16:1) [periplasm]
   Genes: WP_011944390.1 or WP_011944539.1 or WP_011944608.1

49. Phosphatidylglycerol transport via ABC system (n-C18:0, periplasm)
   ATP [cytosol] + H2O [cytosol] + Phosphatidylglycerol (dioctadecanoyl, n-C18:0) [cytosol] => ADP [cytosol] + H+ [cytosol] + Phosphate [cytosol] + Phosphatidylglycerol (dioctadecanoyl, n-C18:0) [periplasm]
   Genes: WP_011944390.1 or WP_011944539.1 or WP_011944608.1

50. Phosphatidylglycerol transport via ABC system (n-C18:1, periplasm)
   ATP [cytosol] + H2O [cytosol] + Phosphatidylglycerol (dioctadec-11-enoyl, n-C18:1) [cytosol] => ADP [cytosol] + H+ [cytosol] + Phosphate [cytosol] + Phosphatidylglycerol (dioctadec-11-enoyl, n-C18:1) [periplasm]
   Genes: WP_011944390.1 or WP_011944539.1 or WP_011944608.1

51. Phosphatidylglycerophosphate transport via ABC system (n-C12:0, periplasm)
   ATP [cytosol] + H2O [cytosol] + Phosphatidylglycerophosphate (didodecanoyl, n-C12:0) [cytosol] => ADP [cytosol] + H+ [cytosol] + Phosphate [cytosol] + Phosphatidylglycerophosphate (didodecanoyl, n-C12:0) [periplasm]
   Genes: WP_011944390.1 or WP_011944539.1 or WP_011944608.1

52. Phosphatidylglycerophosphate transport via ABC system (n-C14:0, periplasm)
   ATP [cytosol] + H2O [cytosol] + Phosphatidylglycerophosphate (ditetradecanoyl, n-C14:0) [cytosol] => ADP [cytosol] + H+ [cytosol] + Phosphate [cytosol] + Phosphatidylglycerophosphate (ditetradecanoyl, n-C14:0) [periplasm]
   Genes: WP_011944390.1 or WP_011944539.1 or WP_011944608.1

53. Phosphatidylglycerophosphate transport via ABC system (n-C14:1, periplasm)
   ATP [cytosol] + H2O [cytosol] + Phosphatidylglycerophosphate (ditetradec-7-enoyl, n-C14:1) [cytosol] => ADP [cytosol] + H+ [cytosol] + Phosphate [cytosol] + Phosphatidylglycerophosphate (ditetradec-7-enoyl, n-C14:1) [periplasm]
   Genes: WP_011944390.1 or WP_011944539.1 or WP_011944608.1

54. Phosphatidylglycerophosphate transport via ABC system (n-C16:0, periplasm)
   ATP [cytosol] + H2O [cytosol] + Phosphatidylglycerophosphate (dihexadecanoyl, n-C16:0) [cytosol] => ADP [cytosol] + H+ [cytosol] + Phosphate [cytosol] + Phosphatidylglycerophosphate (dihexadecanoyl, n-C16:0) [periplasm]
   Genes: WP_011944390.1 or WP_011944539.1 or WP_011944608.1

55. Phosphatidylglycerophosphate transport via ABC system (n-C16:1, periplasm)
   ATP [cytosol] + H2O [cytosol] + Phosphatidylglycerophosphate (dihexadec-9-enoyl, n-C16:1) [cytosol] => ADP [cytosol] + H+ [cytosol] + Phosphate [cytosol] + Phosphatidylglycerophosphate (dihexadec-9-enoyl, n-C16:1) [periplasm]
   Genes: WP_011944390.1 or WP_011944539.1 or WP_011944608.1

56. Phosphatidylglycerophosphate transport via ABC system (n-C18:0, periplasm)
   ATP [cytosol] + H2O [cytosol] + Phosphatidylglycerophosphate (dioctadecanoyl, n-C18:0) [cytosol] => ADP [cytosol] + H+ [cytosol] + Phosphate [cytosol] + Phosphatidylglycerophosphate (dioctadecanoyl, n-C18:0) [periplasm]
   Genes: WP_011944390.1 or WP_011944539.1 or WP_011944608.1

57. Phosphatidylglycerophosphate transport via ABC system (n-C18:1, periplasm)
   ATP [cytosol] + H2O [cytosol] + Phosphatidylglycerophosphate (dioctadec-11-enoyl, n-C18:1) [cytosol] => ADP [cytosol] + H+ [cytosol] + Phosphate [cytosol] + Phosphatidylglycerophosphate (dioctadec-11-enoyl, n-C18:1) [periplasm]
   Genes: WP_011944390.1 or WP_011944539.1 or WP_011944608.1

58. L-proline reversible transport via proton symport (periplasm)
   H+ [periplasm] + L-Proline [periplasm] <=> H+ [cytosol] + L-Proline [cytosol]
   Genes: WP_011944914.1 or WP_041621083.1

59. Na+/Proline-L symporter (periplasm)
   Sodium [periplasm] + L-Proline [periplasm] => Sodium [cytosol] + L-Proline [cytosol]

60. D-ribose transport via ABC system (periplasm), EC 3.6.3.17
   ATP [cytosol] + H2O [cytosol] + D-Ribose [periplasm] => ADP [cytosol] + H+ [cytosol] + Phosphate [cytosol] + D-Ribose [cytosol]

61. Salmochelin S4 transport via ABC system periplasm
   ATP [cytosol] + H2O [cytosol] + Salmochelin-S4 [cytosol] => ADP [cytosol] + H+ [cytosol] + Phosphate [cytosol] + Salmochelin-S4 [periplasm]
   Genes: WP_011944390.1

62. Succinate transport via proton symport (2 H) (periplasm)
   2 H+ [periplasm] + Succinate [periplasm] => 2 H+ [cytosol] + Succinate [cytosol]
   Genes: WP_041621119.1

63. UHBZ1t LPAREN pp RPAREN
   H+ [periplasm] + 4-Hydroxybenzoate [periplasm] <=> 4-Hydroxybenzoate [cytosol] + H+ [cytosol]

64. D-carnitine outward transport (H+ antiport)
   D-Carnitine [periplasm] + H+ [periplasm] <=> D-Carnitine [cytosol] + H+ [cytosol]
   Genes: WP_011944914.1 or WP_041621083.1

65. L-carnitine/D-carnitine antiporter (periplasm)
   D-Carnitine [cytosol] + L-Carnitine [periplasm] => L-Carnitine [cytosol] + D-Carnitine [periplasm]

Genes: WP_041621291.1, WP_041621119.1, WP_011944914.1, WP_041621083.1, WP_011945057.1, WP_011944390.1, WP_011944920.1, WP_011944539.1, WP_011944608.1